Isopentenyl diphosphate biosynthesis via DXP pathway in Fervidicola ferrireducens

Class: Isoprenoid biosynthesis. Proteins placed by automatic annotation (unreviewed entries).

Sub-pathway: isopentenyl diphosphate from 1-deoxy-D-xylulose 5-phosphate
Step 2 of 6: 2-C-methyl-D-erythritol 4-phosphate cytidylyltransferase (EC 2.7.7.60). Genes: ispD1 (AN618_20580, A0A140L3K4)
  2-C-methyl-D-erythritol 4-phosphate + CTP + H(+) = 4-CDP-2-C-methyl-D-erythritol + diphosphate [RHEA:13429]
Step 3 of 6: 4-(cytidine 5'-diphospho)-2-C-methyl-D-erythritol kinase (EC 2.7.1.148). Genes: ispE (AN618_08490, A0A140LBB2)
  4-CDP-2-C-methyl-D-erythritol + ATP = 4-CDP-2-C-methyl-D-erythritol 2-phosphate + ADP + H(+) [RHEA:18437]
Step 4 of 6: 2-C-methyl-D-erythritol 2,4-cyclodiphosphate synthase (EC 4.6.1.12). Genes: ispF (AN618_20570, A0A140L3K3)
  4-CDP-2-C-methyl-D-erythritol 2-phosphate = 2-C-methyl-D-erythritol 2,4-cyclic diphosphate + CMP [RHEA:23864]
Step 5 of 6: (E)-4-hydroxy-3-methylbut-2-enyl-diphosphate synthase (flavodoxin) (EC 1.17.7.3). Genes: ispG (AN618_05100, A0A140LC43)
  (2E)-4-hydroxy-3-methylbut-2-enyl diphosphate + oxidized [flavodoxin] + H2O + 2 H(+) = 2-C-methyl-D-erythritol 2,4-cyclic diphosphate + reduced [flavodoxin] [RHEA:43604]
Step 6 of 6: 4-hydroxy-3-methylbut-2-enyl diphosphate reductase (EC 1.17.7.4). Genes: rpsA_2 (AN618_19480, A0A140L435)
  isopentenyl diphosphate + 2 oxidized [2Fe-2S]-[ferredoxin] + H2O = (2E)-4-hydroxy-3-methylbut-2-enyl diphosphate + 2 reduced [2Fe-2S]-[ferredoxin] + 2 H(+) [RHEA:24488]
  dimethylallyl diphosphate + 2 oxidized [2Fe-2S]-[ferredoxin] + H2O = (2E)-4-hydroxy-3-methylbut-2-enyl diphosphate + 2 reduced [2Fe-2S]-[ferredoxin] + 2 H(+) [RHEA:24825]
